Purine synthesis in Stoquefichus massiliensis AP9
Subsystem of AGORA2 Stoquefichus massiliensis AP9, a genome-scale metabolic model of Stoquefichus massiliensis AP9, version 2.01. It holds 11 reactions and 11 genes.

1. adenylsuccinate lyase (ADSL1r), EC 4.3.2.2
   N6-(1,2-Dicarboxyethyl)-AMP <-> AMP + Fumarate  (cytosol)
   Genes: g.208018.CDS.3133 or g.208018.CDS.3133

2. adenylosuccinate lyase (ADSL2r), EC 4.3.2.2
   (S)-2-[5-Amino-1-(5-phospho-D-ribosyl)imidazole-4-carboxamido]succinate <-> 5-Amino-1-(5-Phospho-D-ribosyl)imidazole-4-carboxamide + Fumarate  (cytosol)
   Genes: g.208018.CDS.3133 or g.208018.CDS.3133

3. Phosphoribosylaminoimidazolecarboxamide Formyltransferase (AICART), EC 2.1.2.3
   10-Formyltetrahydrofolate + 5-Amino-1-(5-Phospho-D-ribosyl)imidazole-4-carboxamide <-> 5-Formamido-1-(5-phospho-D-ribosyl)imidazole-4-carboxamide + 5,6,7,8-Tetrahydrofolate  (cytosol)
   Genes: g.208018.CDS.3144 and g.208018.CDS.3144

4. IMP Cyclohydrolase (IMPC), EC 2.1.2.3, 3.5.4.10
   Water + IMP <-> 5-Formamido-1-(5-phospho-D-ribosyl)imidazole-4-carboxamide  (cytosol)
   Genes: g.208018.CDS.3144 and g.208018.CDS.3144

5. Glutamine Phosphoribosyldiphosphate Amidotransferase (GLUPRT), EC 2.4.2.14
   L-glutamine + Water + 5-Phospho-alpha-D-ribose 1-diphosphate -> L-glutamate + Diphosphate + 5-Phospho-beta-D-ribosylamine  (cytosol)
   Genes: (g.208018.CDS.1077 or g.208018.CDS.2754) or g.208018.CDS.3168

6. phosphoribosylglycinamide synthetase (PRAGS), EC 6.3.4.13
   ATP + Glycine + 5-Phospho-beta-D-ribosylamine -> ADP + N1-(5-Phospho-D-ribosyl)glycinamide + proton + hydrogenphosphate  (cytosol)
   Genes: g.208018.CDS.3090

7. phosphoribosylglycinamide formyltransferase, irreversible (GARFTi), EC 2.1.2.2
   10-Formyltetrahydrofolate + N1-(5-Phospho-D-ribosyl)glycinamide -> N2-Formyl-N1-(5-phospho-D-ribosyl)glycinamide + proton + 5,6,7,8-Tetrahydrofolate  (cytosol)
   Genes: g.208018.CDS.3471 or g.208018.CDS.3471

8. Phosphoribosylformylglycinamidine Synthase (PRFGS), EC 6.3.5.3
   ATP + N2-Formyl-N1-(5-phospho-D-ribosyl)glycinamide + L-glutamine + Water -> ADP + 2-(Formamido)-N1-(5-phospho-D-ribosyl)acetamidine + L-glutamate + proton + hydrogenphosphate  (cytosol)
   Genes: g.208018.CDS.3058 and unknown gene and g.208018.CDS.3058

9. phosphoribosylaminoimidazole synthase (PRAIS), EC 6.3.3.1
   ATP + 2-(Formamido)-N1-(5-phospho-D-ribosyl)acetamidine -> ADP + 5-amino-1-(5-phospho-D-ribosyl)imidazole + 2 proton + hydrogenphosphate  (cytosol)
   Genes: g.208018.CDS.2967 or g.208018.CDS.2967

10. Phosphoribosylaminoimidazole carboxylase (AIRC4), EC 4.1.1.21
   5-amino-1-(5-phospho-D-ribosyl)imidazole + ATP + Bicarbonate -> 5-amino-1-(5-phospho-D-ribosyl)imidazole-4-carboxylate + ADP + proton + hydrogenphosphate  (cytosol)
   Genes: unknown gene and g.208018.CDS.3394

11. phosphoribosylaminoimidazolesuccinocarboxamide synthase (PRASCSi), EC 6.3.2.6
   5-amino-1-(5-phospho-D-ribosyl)imidazole-4-carboxylate + L-aspartate + ATP -> (S)-2-[5-Amino-1-(5-phospho-D-ribosyl)imidazole-4-carboxamido]succinate + ADP + proton + hydrogenphosphate  (cytosol)
   Genes: g.208018.CDS.3075 or g.208018.CDS.2967

Genes: g.208018.CDS.3133, g.208018.CDS.3144, g.208018.CDS.3394, g.208018.CDS.3471, g.208018.CDS.1077, g.208018.CDS.2754, g.208018.CDS.3168, g.208018.CDS.3090, g.208018.CDS.2967, g.208018.CDS.3075, g.208018.CDS.3058